Organism: Chlorocebus sabaeus. Proteins placed by automatic annotation (unreviewed entries).

Other members. Genes: ENSCSAG00000017621.1 (A0A0D9RYF8)

Pathway: dTTP biosynthesis (pyrimidine metabolism) in Chlorocebus sabaeus.
